A KEGG organism pathway
Organism: Lycium barbarum (goji berry) (Eukaryotes > Plants > Eudicots > Nightshade family)
Projected from a reference pathway through KEGG orthologs, so not all of it need apply to this organism.

## Reaction sequence 1 (genes listed for only part of it)
(1) (S)-2,3-Epoxysqualene <=> Cycloartenol (R03200, EC 5.4.99.8). Catalysed by cycloartenol synthase: 132640613, 132627283.
(2) Cycloartenol => 24-Methylidenecycloartanol. Cycloartenol + S-Adenosyl-L-methionine <=> 24-Methylidenecycloartanol + S-Adenosyl-L-homocysteine (R07481, EC 2.1.1.41). Catalysed by sterol 24-C-methyltransferase: 132607399, 132644773.
(3) 24-Methylidenecycloartanol => 3beta-Hydroxy-4beta,14alpha-dimethyl-9beta,19-cyclo-5alpha-ergost-24(24(1))-en-4alpha-carboxylate. 24-Methylidenecycloartanol + 6 Ferrocytochrome b5 + 3 Oxygen + 6 H+ <=> 3beta-Hydroxy-4beta,14alpha-dimethyl-9beta,19-cyclo-5alpha-ergost-24(24(1))-en-4alpha-carboxylate + 6 Ferricytochrome b5 + 4 H2O (R12377, EC 1.14.18.10). Catalysed by plant 4,4-dimethylsterol C-4alpha-methyl-monooxygenase: 132645703, 132635036.
(4) 3beta-Hydroxy-4beta,14alpha-dimethyl-9beta,19-cyclo-5alpha-ergost-24(24(1))-en-4alpha-carboxylate => Cycloeucalenone. 3beta-Hydroxy-4beta,14alpha-dimethyl-9beta,19-cyclo-5alpha-ergost-24(24(1))-en-4alpha-carboxylate + NAD+ <=> Cycloeucalenone + NADH + CO2 + H+ (R12371, EC 1.1.1.418). Catalysed by plant 3beta-hydroxysteroid-4alpha-carboxylate 3-dehydrogenase: 132636065, 132621415, 132606295.
(5) Cycloeucalenone => Cycloeucalenol. Reaction R12399. No gene is listed for this step.
(6) Cycloeucalenol <=> Obtusifoliol (R03775, EC 5.5.1.9). Catalysed by cycloeucalenol cycloisomerase: 132604434.
(7) Obtusifoliol => 4alpha-Methyl-5alpha-ergosta-8,14,24(28)-trien-3beta-ol. Obtusifoliol + 3 [Reduced NADPH---hemoprotein reductase] + 3 Oxygen <=> 4alpha-Methyl-5alpha-ergosta-8,14,24(28)-trien-3beta-ol + Formate + 3 [Oxidized NADPH---hemoprotein reductase] + 4 H2O (R05731, EC 1.14.14.154). Catalysed by sterol 14alpha-demethylase: 132625803.
(8) 4alpha-Methyl-5alpha-ergosta-8,14,24(28)-trien-3beta-ol => 4alpha-Methylfecosterol. 4alpha-Methyl-5alpha-ergosta-8,14,24(28)-trien-3beta-ol + NADPH + H+ <=> 4alpha-Methylfecosterol + NADP+ (R07483, EC 1.3.1.70). Catalysed by Delta14-sterol reductase: 132629912.
(9) 4alpha-Methylfecosterol <=> 24-Methylenelophenol (R07484, EC 5.3.3.5). Catalysed by cholestenol Delta-isomerase: 132606869.
(10) 24-Methylenelophenol => 24-Ethylidenelophenol. S-Adenosyl-L-methionine + 24-Methylenelophenol <=> S-Adenosyl-L-homocysteine + 24-Ethylidenelophenol (R05776, EC 2.1.1.143). Catalysed by 24-methylenesterol C-methyltransferase: 132599355, 132606659, 132642768.
(11) 24-Ethylidenelophenol => 4alpha-Carboxy-stigmasta-7,24(24(1))-dien-3beta-ol. 24-Ethylidenelophenol + 6 Ferrocytochrome b5 + 3 Oxygen + 6 H+ <=> 4alpha-Carboxy-stigmasta-7,24(24(1))-dien-3beta-ol + 6 Ferricytochrome b5 + 4 H2O (R12379, EC 1.14.18.11). Catalysed by plant 4alpha-monomethylsterol monooxygenase: 132605843.
(12) 4alpha-Carboxy-stigmasta-7,24(24(1))-dien-3beta-ol => Avenastenone. 4alpha-Carboxy-stigmasta-7,24(24(1))-dien-3beta-ol + NAD+ <=> Avenastenone + NADH + CO2 + H+ (R12376, EC 1.1.1.418). Catalysed by plant 3beta-hydroxysteroid-4alpha-carboxylate 3-dehydrogenase: 132636065, 132621415, 132606295.
(13) Avenastenone => Delta7-Avenasterol. Reaction R12401. No gene is listed for this step.
(14) Delta7-Avenasterol => 5-Dehydroavenasterol. Delta7-Avenasterol + 2 Ferrocytochrome b5 + Oxygen + 2 H+ <=> 5-Dehydroavenasterol + 2 Ferricytochrome b5 + 2 H2O (R07486, EC 1.14.19.20). Catalysed by Delta7-sterol 5-desaturase: 132622887, 132623652.
(15) 5-Dehydroavenasterol <=> Isofucosterol (R07487, EC 1.3.1.21). Catalysed by 7-dehydrocholesterol reductase: 132603938, 132626326.
(16) Isofucosterol => beta-Sitosterol. Isofucosterol + NADPH + H+ <=> beta-Sitosterol + NADP+ (R07488, EC 1.3.1.-). Catalysed by Delta24-sterol reductase: 132635264, 132622879, 132626879.
(17) From the product of step 9: 24-Methylenelophenol => 3beta-Hydroxyergosta-7,24(24(1))-dien-4alpha-carboxylate. 24-Methylenelophenol + 6 Ferrocytochrome b5 + 3 Oxygen + 6 H+ <=> 3beta-Hydroxyergosta-7,24(24(1))-dien-4alpha-carboxylate + 6 Ferricytochrome b5 + 4 H2O (R12378, EC 1.14.18.11). Catalysed by plant 4alpha-monomethylsterol monooxygenase: 132605843.
(18) 3beta-Hydroxyergosta-7,24(24(1))-dien-4alpha-carboxylate => Episterone. 3beta-Hydroxyergosta-7,24(24(1))-dien-4alpha-carboxylate + NAD+ <=> Episterone + NADH + CO2 + H+ (R12375, EC 1.1.1.418). Catalysed by plant 3beta-hydroxysteroid-4alpha-carboxylate 3-dehydrogenase: 132636065, 132621415, 132606295.
(19) Episterone => Episterol. Reaction R12400. No gene is listed for this step.
(20) Episterol => 5-Dehydroepisterol. Episterol + 2 Ferrocytochrome b5 + Oxygen + 2 H+ <=> 5-Dehydroepisterol + 2 Ferricytochrome b5 + 2 H2O (R07491, EC 1.14.19.20). Catalysed by Delta7-sterol 5-desaturase: 132622887, 132623652.
(21) 5-Dehydroepisterol <=> 24-Methylenecholesterol (R07492, EC 1.3.1.21). Catalysed by 7-dehydrocholesterol reductase: 132603938, 132626326.
(22) 24-Methylenecholesterol => Campesterol. 24-Methylenecholesterol + NADPH + H+ <=> Campesterol + NADP+ (R07493, EC 1.3.1.-). Catalysed by Delta24-sterol reductase: 132635264, 132622879, 132626879.

## Reaction sequence 2 (genes listed for only part of it)
(1) trans,trans-Farnesyl diphosphate => Presqualene diphosphate. 2 trans,trans-Farnesyl diphosphate <=> Diphosphate + Presqualene diphosphate (R00702, EC 2.5.1.21). Catalysed by farnesyl-diphosphate farnesyltransferase: 132599223, 132636310, 132606587, 132607502, 132609847.
(2) Presqualene diphosphate => Squalene. Presqualene diphosphate + NADPH + H+ <=> Diphosphate + Squalene + NADP+ (R02872, EC 2.5.1.21). Catalysed by farnesyl-diphosphate farnesyltransferase: 132599223, 132636310, 132606587, 132607502, 132609847.
(3) Squalene => (S)-2,3-Epoxysqualene. Squalene + Oxygen + [Reduced NADPH---hemoprotein reductase] <=> (S)-2,3-Epoxysqualene + [Oxidized NADPH---hemoprotein reductase] + H2O (R02874, EC 1.14.14.17). Catalysed by squalene monooxygenase: 132621802, 132627737.
(4) (S)-2,3-Epoxysqualene => Lanosterol. Reaction R03199. No gene is listed for this step.
(5) Lanosterol => 4,4-Dimethyl-5alpha-cholesta-8,14,24-trien-3beta-ol. Lanosterol + 3 [Reduced NADPH---hemoprotein reductase] + 3 Oxygen <=> 4,4-Dimethyl-5alpha-cholesta-8,14,24-trien-3beta-ol + Formate + 3 [Oxidized NADPH---hemoprotein reductase] + 4 H2O (R05640, EC 1.14.14.154). Catalysed by sterol 14alpha-demethylase: 132625803.
(6) 4,4-Dimethyl-5alpha-cholesta-8,14,24-trien-3beta-ol => 14-Demethyllanosterol. 14-Demethyllanosterol + NADP+ <=> 4,4-Dimethyl-5alpha-cholesta-8,14,24-trien-3beta-ol + NADPH + H+ (R05639, EC 1.3.1.70). Catalysed by Delta14-sterol reductase: 132629912.
(7) 14-Demethyllanosterol => 4alpha-Methylzymosterol-4-carboxylate. Reaction R07509. No gene is listed for this step.
(8) 4alpha-Methylzymosterol-4-carboxylate => 3-Keto-4-methylzymosterol. Reaction R07494. No gene is listed for this step.
(9) 3-Keto-4-methylzymosterol => 4alpha-Methylzymosterol. Reaction R07495. No gene is listed for this step.
(10) 4alpha-Methylzymosterol => 4alpha-Carboxy-5alpha-cholesta-8,24-dien-3beta-ol. Reaction R12403. No gene is listed for this step.
(11) 4alpha-Carboxy-5alpha-cholesta-8,24-dien-3beta-ol => Zymosterone. Reaction R12404. No gene is listed for this step.
(12) Zymosterone => Zymosterol. Reaction R12405. No gene is listed for this step.
(13) Zymosterol <=> 5alpha-Cholest-8-en-3beta-ol. Zymosterol + NADPH + H+ <=> 5alpha-Cholest-8-en-3beta-ol + NADP+ (R07498, EC 1.3.1.72). Catalysed by Delta24-sterol reductase: 132635264, 132622879, 132626879.
(14) 5alpha-Cholest-8-en-3beta-ol => Lathosterol. Lathosterol <=> 5alpha-Cholest-8-en-3beta-ol (R03353, EC 5.3.3.5). Catalysed by cholestenol Delta-isomerase: 132606869.
(15) Lathosterol => 7-Dehydrocholesterol. Lathosterol + 2 Ferrocytochrome b5 + Oxygen + 2 H+ <=> 7-Dehydrocholesterol + 2 Ferricytochrome b5 + 2 H2O (R07215, EC 1.14.19.20). Catalysed by Delta7-sterol 5-desaturase: 132622887, 132623652.
(16) 7-Dehydrocholesterol => Cholesterol. Cholesterol + NAD+ <=> 7-Dehydrocholesterol + NADH + H+ (R01451, EC 1.3.1.21). Catalysed by 7-dehydrocholesterol reductase: 132603938, 132626326. Alternatively: Cholesterol + NADP+ <=> 7-Dehydrocholesterol + NADPH + H+ (R01456, EC 1.3.1.21). Catalysed by 7-dehydrocholesterol reductase: 132603938, 132626326.

## Further reactions
- Zymosterol => Fecosterol. S-Adenosyl-L-methionine + Zymosterol <=> S-Adenosyl-L-homocysteine + Fecosterol (R04427, EC 2.1.1.41). Catalysed by sterol 24-C-methyltransferase: 132607399, 132644773.
- beta-Sitosterol => Stigmasterol. beta-Sitosterol + NADPH + H+ + Oxygen <=> Stigmasterol + NADP+ + 2 H2O (R07489, EC 1.14.19.41). Catalysed by sterol 22-desaturase: 132623336.
- Episterol => 5,7,24(28)-Ergostatrienol. Episterol + 2 Ferrocytochrome b5 + Oxygen + 2 H+ <=> 5,7,24(28)-Ergostatrienol + 2 Ferricytochrome b5 + 2 H2O (R07505). Catalysed by Delta7-sterol 5-desaturase: 132622887, 132623652.
- 24-Methylenecholesterol => 24-epi-Campesterol. 24-Methylenecholesterol + NADPH + H+ <=> 24-epi-Campesterol + NADP+ (R11096, EC 1.3.1.-). Catalysed by Delta24-sterol reductase: 132635264, 132622879, 132626879.
- 24-epi-Campesterol => Brassicasterol. 24-epi-Campesterol + NADPH + H+ + Oxygen <=> Brassicasterol + NADP+ + 2 H2O (R11097, EC 1.14.19.41). Catalysed by sterol 22-desaturase: 132623336.
- Lanosterol <=> 24,25-Dihydrolanosterol. Lanosterol + NADPH + H+ <=> 24,25-Dihydrolanosterol + NADP+ (R03689, EC 1.3.1.72). Catalysed by Delta24-sterol reductase: 132635264, 132622879, 132626879.
- Lanosterol => 4,4-Dimethyl-5alpha-cholesta-8,14,24-trien-3beta-ol. Lanosterol + 6 Reduced ferredoxin + 6 H+ + 3 Oxygen <=> 4,4-Dimethyl-5alpha-cholesta-8,14,24-trien-3beta-ol + Formate + 6 Oxidized ferredoxin + 4 H2O (R12323, EC 1.14.15.36). Catalysed by sterol 14alpha-demethylase: 132625803.
- 14-Demethyllanosterol <=> 4,4-Dimethyl-5alpha-cholesta-8-en-3beta-ol. 14-Demethyllanosterol + NADPH + H+ <=> 4,4-Dimethyl-5alpha-cholesta-8-en-3beta-ol + NADP+ (R07499, EC 1.3.1.72). Catalysed by Delta24-sterol reductase: 132635264, 132622879, 132626879.
- Zymosterol <=> 5alpha-Cholesta-7,24-dien-3beta-ol (R04804, EC 5.3.3.5). Catalysed by cholestenol Delta-isomerase: 132606869.
- 7-Dehydrodesmosterol <=> 7-Dehydrocholesterol. 7-Dehydrodesmosterol + NADPH + H+ <=> 7-Dehydrocholesterol + NADP+ (R07507, EC 1.3.1.72). Catalysed by Delta24-sterol reductase: 132635264, 132622879, 132626879.
- Lathosterol <=> 5alpha-Cholesta-7,24-dien-3beta-ol. Lathosterol + NADP+ <=> 5alpha-Cholesta-7,24-dien-3beta-ol + NADPH + H+ (R05703, EC 1.3.1.72). Catalysed by Delta24-sterol reductase: 132635264, 132622879, 132626879.
- Cholesterol <=> Desmosterol. Cholesterol + NADP+ <=> Desmosterol + H+ + NADPH (R01457, EC 1.3.1.72). Catalysed by Delta24-sterol reductase: 132635264, 132622879, 132626879.
- Cholesterol ester => Cholesterol. Cholesterol ester + H2O <=> Cholesterol + Fatty acid (R01462, EC 3.1.1.13). Catalysed by lysosomal acid lipase/cholesteryl ester hydrolase: 132618321, 132619146, 132622740, 132639356, 132624035, 132644203; TAG lipase / steryl ester hydrolase / phospholipase A2 / LPA acyltransferase: 132605498, 132607429.

Name of this pathway: Steroid biosynthesis - Lycium barbarum (goji berry)
KEGG pathway lbb00100
Class: Metabolism > Lipid metabolism

## Modules complete in this genome
- Phytosterol biosynthesis, squalene 2,3-epoxide => campesterol/sitosterol (M00917)
